Lus10017458.g targets
Linum usitatissimum, PlantRegMap

Targets with a motif in a conserved element (77):
Lus10000746.g, Lus10001209.g, Lus10001423.g, Lus10002028.g, Lus10002655.g, Lus10004711.g, Lus10005440.g, Lus10005466.g, Lus10005859.g, Lus10006064.g, Lus10006384.g, Lus10006638.g, Lus10007020.g, Lus10007123.g, Lus10007296.g, Lus10007756.g, Lus10008105.g, Lus10008216.g, Lus10008229.g, Lus10008760.g, Lus10008846.g, Lus10011054.g, Lus10012500.g, Lus10012528.g, Lus10012529.g,
Lus10012770.g, Lus10012916.g, Lus10013076.g, Lus10013588.g, Lus10014513.g, Lus10014881.g, Lus10015200.g, Lus10015376.g, Lus10015648.g, Lus10015659.g, Lus10016451.g, Lus10016679.g, Lus10017185.g, Lus10018933.g, Lus10019087.g, Lus10019652.g, Lus10021125.g, Lus10021264.g, Lus10021268.g, Lus10022672.g, Lus10026360.g, Lus10029245.g, Lus10029434.g, Lus10029748.g, Lus10029882.g,
Lus10029968.g, Lus10030968.g, Lus10031372.g, Lus10031922.g, Lus10032521.g, Lus10032948.g, Lus10033111.g, Lus10034098.g, Lus10034498.g, Lus10035086.g, Lus10035087.g, Lus10035206.g, Lus10036052.g, Lus10036367.g, Lus10036665.g, Lus10037433.g, Lus10037667.g, Lus10037799.g, Lus10038434.g, Lus10038813.g, Lus10039322.g, Lus10039813.g, Lus10040986.g, Lus10041563.g, Lus10041564.g,
Lus10041728.g, Lus10042779.g
